Exchange/demand reaction in Bacillus pseudomycoides Rock1 4
Subsystem of AGORA2 Bacillus pseudomycoides Rock1 4, a genome-scale metabolic model of Bacillus pseudomycoides Rock1 4, version 2.01. It holds 190 reactions and 120 genes.

reaction | equation | compartment | EC | gene rule | PMID
DM_atp_c_: Demand for ATP, Cytosolic | ATP + H2O → ADP + H+ + phosphate | cytosol | - | - | -
dreplication: DNA replication | → DNA replication | cytosol | - | Bacillus_pseudomycoides_Rock1_4__.RAST.CDS.295 and Bacillus_pseudomycoides_Rock1_4__.RAST.CDS.3419 and Bacillus_pseudomycoides_Rock1_4__.RAST.CDS.3817 and Bacillus_pseudomycoides_Rock1_4__.RAST.CDS.294 and Bacillus_pseudomycoides_Rock1_4__.RAST.CDS.16 and (Bacillus_pseudomycoides_Rock1_4__.RAST.CDS.6397 or Bacillus_pseudomycoides_Rock1_4__.RAST.CDS.4868 or Bacillus_pseudomycoides_Rock1_4__.RAST.CDS.6339 or Bacillus_pseudomycoides_Rock1_4__.RAST.CDS.1918) and Bacillus_pseudomycoides_Rock1_4__.RAST.CDS.3420 and Bacillus_pseudomycoides_Rock1_4__.RAST.CDS.3103 and Bacillus_pseudomycoides_Rock1_4__.RAST.CDS.3209 and Bacillus_pseudomycoides_Rock1_4__.RAST.CDS.2883 and (Bacillus_pseudomycoides_Rock1_4__.RAST.CDS.3020 or Bacillus_pseudomycoides_Rock1_4__.RAST.CDS.1398 or Bacillus_pseudomycoides_Rock1_4__.RAST.CDS.5813 or Bacillus_pseudomycoides_Rock1_4__.RAST.CDS.2117) and Bacillus_pseudomycoides_Rock1_4__.RAST.CDS.2882 and unknown gene and Bacillus_pseudomycoides_Rock1_4__.RAST.CDS.2 and Bacillus_pseudomycoides_Rock1_4__.RAST.CDS.3118 and Bacillus_pseudomycoides_Rock1_4__.RAST.CDS.5 and Bacillus_pseudomycoides_Rock1_4__.RAST.CDS.3979 and Bacillus_pseudomycoides_Rock1_4__.RAST.CDS.4006 and Bacillus_pseudomycoides_Rock1_4__.RAST.CDS.1 and (Bacillus_pseudomycoides_Rock1_4__.RAST.CDS.2532 or Bacillus_pseudomycoides_Rock1_4__.RAST.CDS.31) and unknown gene and Bacillus_pseudomycoides_Rock1_4__.RAST.CDS.6 and Bacillus_pseudomycoides_Rock1_4__.RAST.CDS.3787 | -
pbiosynthesis: Protein biosynthesis | → Protein biosynthesis | cytosol | - | Bacillus_pseudomycoides_Rock1_4__.RAST.CDS.3260 and (Bacillus_pseudomycoides_Rock1_4__.RAST.CDS.1950 or Bacillus_pseudomycoides_Rock1_4__.RAST.CDS.3714) and Bacillus_pseudomycoides_Rock1_4__.RAST.CDS.124 and (Bacillus_pseudomycoides_Rock1_4__.RAST.CDS.4008 or Bacillus_pseudomycoides_Rock1_4__.RAST.CDS.2128) and Bacillus_pseudomycoides_Rock1_4__.RAST.CDS.145 and Bacillus_pseudomycoides_Rock1_4__.RAST.CDS.3788 and Bacillus_pseudomycoides_Rock1_4__.RAST.CDS.146 and (Bacillus_pseudomycoides_Rock1_4__.RAST.CDS.4796 or Bacillus_pseudomycoides_Rock1_4__.RAST.CDS.1926) and Bacillus_pseudomycoides_Rock1_4__.RAST.CDS.110 and Bacillus_pseudomycoides_Rock1_4__.RAST.CDS.138 and Bacillus_pseudomycoides_Rock1_4__.RAST.CDS.128 and Bacillus_pseudomycoides_Rock1_4__.RAST.CDS.137 and Bacillus_pseudomycoides_Rock1_4__.RAST.CDS.121 and (Bacillus_pseudomycoides_Rock1_4__.RAST.CDS.3289 or Bacillus_pseudomycoides_Rock1_4__.RAST.CDS.1942) and Bacillus_pseudomycoides_Rock1_4__.RAST.CDS.123 and Bacillus_pseudomycoides_Rock1_4__.RAST.CDS.3974 and Bacillus_pseudomycoides_Rock1_4__.RAST.CDS.7 and Bacillus_pseudomycoides_Rock1_4__.RAST.CDS.3916 and Bacillus_pseudomycoides_Rock1_4__.RAST.CDS.115 and Bacillus_pseudomycoides_Rock1_4__.RAST.CDS.139 and Bacillus_pseudomycoides_Rock1_4__.RAST.CDS.307 and Bacillus_pseudomycoides_Rock1_4__.RAST.CDS.3713 and Bacillus_pseudomycoides_Rock1_4__.RAST.CDS.22 and Bacillus_pseudomycoides_Rock1_4__.RAST.CDS.129 and Bacillus_pseudomycoides_Rock1_4__.RAST.CDS.108 and Bacillus_pseudomycoides_Rock1_4__.RAST.CDS.3211 and Bacillus_pseudomycoides_Rock1_4__.RAST.CDS.3145 and (Bacillus_pseudomycoides_Rock1_4__.RAST.CDS.4554 or Bacillus_pseudomycoides_Rock1_4__.RAST.CDS.4085) and unknown gene and Bacillus_pseudomycoides_Rock1_4__.RAST.CDS.131 and unknown gene and Bacillus_pseudomycoides_Rock1_4__.RAST.CDS.136 and Bacillus_pseudomycoides_Rock1_4__.RAST.CDS.149 and Bacillus_pseudomycoides_Rock1_4__.RAST.CDS.132 and unknown gene and Bacillus_pseudomycoides_Rock1_4__.RAST.CDS.305 and Bacillus_pseudomycoides_Rock1_4__.RAST.CDS.3973 and Bacillus_pseudomycoides_Rock1_4__.RAST.CDS.120 and Bacillus_pseudomycoides_Rock1_4__.RAST.CDS.3111 and Bacillus_pseudomycoides_Rock1_4__.RAST.CDS.3124 and (Bacillus_pseudomycoides_Rock1_4__.RAST.CDS.3770 or Bacillus_pseudomycoides_Rock1_4__.RAST.CDS.3653) and Bacillus_pseudomycoides_Rock1_4__.RAST.CDS.134 and Bacillus_pseudomycoides_Rock1_4__.RAST.CDS.4010 and Bacillus_pseudomycoides_Rock1_4__.RAST.CDS.97 and Bacillus_pseudomycoides_Rock1_4__.RAST.CDS.125 and Bacillus_pseudomycoides_Rock1_4__.RAST.CDS.4087 and Bacillus_pseudomycoides_Rock1_4__.RAST.CDS.306 and Bacillus_pseudomycoides_Rock1_4__.RAST.CDS.3728 and Bacillus_pseudomycoides_Rock1_4__.RAST.CDS.4194 and Bacillus_pseudomycoides_Rock1_4__.RAST.CDS.130 and Bacillus_pseudomycoides_Rock1_4__.RAST.CDS.3902 and Bacillus_pseudomycoides_Rock1_4__.RAST.CDS.3107 and Bacillus_pseudomycoides_Rock1_4__.RAST.CDS.99 and (Bacillus_pseudomycoides_Rock1_4__.RAST.CDS.68 or Bacillus_pseudomycoides_Rock1_4__.RAST.CDS.69) and Bacillus_pseudomycoides_Rock1_4__.RAST.CDS.116 and Bacillus_pseudomycoides_Rock1_4__.RAST.CDS.4867 and Bacillus_pseudomycoides_Rock1_4__.RAST.CDS.127 and Bacillus_pseudomycoides_Rock1_4__.RAST.CDS.4869 and Bacillus_pseudomycoides_Rock1_4__.RAST.CDS.154 and Bacillus_pseudomycoides_Rock1_4__.RAST.CDS.126 and Bacillus_pseudomycoides_Rock1_4__.RAST.CDS.155 and Bacillus_pseudomycoides_Rock1_4__.RAST.CDS.135 and Bacillus_pseudomycoides_Rock1_4__.RAST.CDS.122 and Bacillus_pseudomycoides_Rock1_4__.RAST.CDS.140 and Bacillus_pseudomycoides_Rock1_4__.RAST.CDS.85 and Bacillus_pseudomycoides_Rock1_4__.RAST.CDS.1036 and Bacillus_pseudomycoides_Rock1_4__.RAST.CDS.3802 and (Bacillus_pseudomycoides_Rock1_4__.RAST.CDS.38 or Bacillus_pseudomycoides_Rock1_4__.RAST.CDS.39) and Bacillus_pseudomycoides_Rock1_4__.RAST.CDS.3918 and Bacillus_pseudomycoides_Rock1_4__.RAST.CDS.147 and Bacillus_pseudomycoides_Rock1_4__.RAST.CDS.3937 and Bacillus_pseudomycoides_Rock1_4__.RAST.CDS.109 and Bacillus_pseudomycoides_Rock1_4__.RAST.CDS.4853 and Bacillus_pseudomycoides_Rock1_4__.RAST.CDS.4011 and Bacillus_pseudomycoides_Rock1_4__.RAST.CDS.133 and Bacillus_pseudomycoides_Rock1_4__.RAST.CDS.4683 and unknown gene | -
rtranscription: RNA transcription | → RNA transcription | cytosol | - | Bacillus_pseudomycoides_Rock1_4__.RAST.CDS.113 and Bacillus_pseudomycoides_Rock1_4__.RAST.CDS.3110 and unknown gene and Bacillus_pseudomycoides_Rock1_4__.RAST.CDS.4847 and Bacillus_pseudomycoides_Rock1_4__.RAST.CDS.3102 and Bacillus_pseudomycoides_Rock1_4__.RAST.CDS.4848 and Bacillus_pseudomycoides_Rock1_4__.RAST.CDS.1432 and Bacillus_pseudomycoides_Rock1_4__.RAST.CDS.148 and Bacillus_pseudomycoides_Rock1_4__.RAST.CDS.8 and Bacillus_pseudomycoides_Rock1_4__.RAST.CDS.3136 and unknown gene and Bacillus_pseudomycoides_Rock1_4__.RAST.CDS.112 and Bacillus_pseudomycoides_Rock1_4__.RAST.CDS.3818 | -
Boundary reactions, cytosol, leaves the system: 4-Hydroxy-benzyl alcohol; 5-deoxyribose; 5-Methylthio-D-ribose; S-Adenosyl-4-methylthio-2-oxobutanoate; Hydroquinone; Sodium; Biotin; 5-Deoxyadenosine; teichuronic acid (GlcA + GalNac, 45 repeating unit); [ThiS protein].
Boundary reactions, cytosol, both ways: 4,5-dihydroxy-2,3-pentanedione; Produced biomass; Peptidoglycan polymer (n-1 subunits); Sulfur; Thiocarboxy-[ThiS protein].
Boundary reactions, extracellular space, both ways: 2-Hydroxyphenylacetate; 2-Oxobutanoate; (3,4-dihydroxyphenyl)acetate; 3-Hydroxyphenylacetate; 4-Aminobutanoate; 7-Aminoclonazepam; Tyr-194 of apo-glycogenin protein (primer for glycogen synthesis); Acetate; Acetaldehyde; N-acetyl-D-glucosamine; (R)-Acetoin; Adenosine; Adenosylcobalamin; D-alanine; L-alanine; L-alanyl-L-aspartate; L-alanyl-L-glutamine; L-alanyl-L-glutamate; L-alanylglycine; L-alanyl-L-histidine; L-alanyl-L-leucine; L-alanyl-L-threonine; 7-Amino Nitrozepam; L-arabinose; Arbutin; L-arginine; Arsenobetaine; L-asparagine; arsenite; arsenate; L-aspartate; (R)-3-hydroxybutyrate; R R 2 3 Butanediol; Biotin; benzoate; Benzamide; calcium(2+); Cadmium; cellobiose; L-cysteinylglycine; Chloramphenicol; Citrate; Chloride; Carbon dioxide; Co2+; crotonobetaine; Cu2+; L-cysteine; Cytidine; Clonazepam; 2-deoxyadenosine; Deoxycytidine; Dextrin; Gemcitabine; 2,2-Difluorodeoxyuridine; Deoxyguanosine; Deoxyinosine; 2-deoxy-D-ribose; Deoxyuridine; Ethanol; Fe2+; Fe3+; Ferrichrome; Folate; Formate; D-Fructose; Fumarate; D-Galactose; galactitol; D-Glucosamine; gamma-butyrobetaine; glycolaldehyde; D-glucose; L-glutamine; L-glutamate; Glycine; Glycyl-L-asparagine; Glycyl-L-aspartate; glycine betaine; Glycerol; Glycerol 3-phosphate; Gly-Cys; Glycyl-L-glutamine; Glycyl-L-glutamate; glycogen, structure 2 (glycogenin-1,6-{7[1,4-Glc], 4[1,4-Glc]}); glycogen, structure 4 (glycogenin-1,6-{2[1,4-Glc], [1,4-Glc]}); glycogen, structure 5 (glycogenin-2[1,4-Glc]); Glycylleucine; Glycyl-L-methionine; Glycylphenylalanine; Glycylproline; Glycyl-L-tyrosine; proton; Water; Hydrogen sulfide; Hg2+; L-histidine; Hypoxanthine; L-isoleucine; Inosine; potassium; D-lactate; L-lactate; Lactulose; L-leucine; L-lysine; L-malate; Maltose; Maltohexaose; maltotriose; D-Mannose; methanol; D-Methionine; L-methionine; L-methionyl-L-alanine; L-methionine-R-sulfoxide; L-Methionine Sulfoxide; magnesium; Mn2+; D-Mannitol; Molybdate; Menaquinone 7; Menaquinone 8; Sodium; Nicotinate; Nitrosochloramphenicol; Ammonium; Nitrite; Nitrate; Nitrazepam, Benzalin, Neozepam; O2; octadecanoate (n-C18:0); Ornithine; Orotate; oxalate(2-); Lead; L-phenylalanine; Protoheme; hydrogenphosphate; Pimelate; (R)-Pantothenate; Diphosphate; L-proline; Putrescine; Pyruvate; R406; R788 (Fostamatinib); D-ribose; Riboflavin; Salicin.
Boundary reactions, extracellular space, both ways: D-glucitol; D-serine; L-serine; sulfate; Spermidine; starch, structure 1 (1,6-{7[1,4-Glc], 4[1,4-Glc]}); starch, structure 2 (1,6-{2[1,4-Glc], [1,4-Glc]}); Succinate; Sucrose; Thiamin; L-threonine; Thymidine; Trehalose; L-tryptophan; L-tyrosine; uracil; Urea; Uridine; L-valine; Xanthine; Zinc.